Organism: Helianthus annuus
Source: MapMan bin assignment (PLAZA 5.0)

Genes assigned to this bin (6):
HanXRQChr04g0112101, HanXRQChr09g0253951, HanXRQChr12g0385601, HanXRQChr13g0391161, HanXRQChr14g0448831, HanXRQChr14g0448841

MapMan bin: DNA damage response > homologous recombination repair (HR) > BRCA1-BARD1 DNA-damage response heterodimer > component BRCA1/BARD1
Identifier: 14.3.1.1
Parent bin: DNA damage response > homologous recombination repair (HR) > BRCA1-BARD1 DNA-damage response heterodimer
